Organism: Asparagus officinalis
Source: MapMan bin assignment (PLAZA 5.0)

Genes assigned to this bin (1):
- evm.TU.AsparagusV1_08.624.V1.1

MapMan bin: Photosynthesis > photophosphorylation > photosystem I > assembly and maintenance > assembly factor (HCF101)
Identifier: 1.1.4.3.1
Parent bin: Photosynthesis > photophosphorylation > photosystem I > assembly and maintenance
